# Peroxisome - Methanomethylophilus alvi
KEGG pathway max04146
Organism: Methanomethylophilus alvi (Prokaryotes > Archaea > Thermoplasmatota > Methanomethylophilus)
Projected from a reference pathway through KEGG orthologs, so not all of it need apply to this organism.
Class: Cellular Processes > Transport and catabolism

Genes
MMALV_03600: Mevalonate kinase [K00869; EC 2.7.1.36]
MMALV_03760: Catalase [K03781; EC 1.11.1.6]
